Target: VBP1
Organism: Homo sapiens
Evidence: text mining, prediction, high-throughput screens or automatic expansion of pathway diagrams; not curated as such by hand
Identifier: P61758
Protein name: Prefoldin subunit 3

Text-mined or predicted regulation:
1. Transcription factors without a cited paper, each regulates transcription of VBP1: CEBPA, CTCF, ETS1, FOS, FOXA1, PRDM14, TFAP2C [PAZAR, DoRothEA confidence D]; CEBPZ [ReMap, DoRothEA confidence D]; NFYA, NFYB [ENCODE-proximal]